Prephenate biosynthesis in Dethiosulfatarculus sandiegensis

Class: Metabolic intermediate biosynthesis. Proteins placed by automatic annotation (unreviewed entries).

Sub-pathway: prephenate from chorismate
Step 1 of 1: chorismate mutase (EC 5.4.99.5); prephenate dehydratase (EC 4.2.1.51). Genes: X474_17405 (A0A0D2JAP2)
  chorismate = prephenate [RHEA:13897]
  prephenate + H(+) = 3-phenylpyruvate + CO2 + H2O [RHEA:21648]
